Organism: Actinia tenebrosa. Proteins placed by automatic annotation (unreviewed entries).

Member: succinate-semialdehyde dehydrogenase (NAD(+)) (EC 1.2.1.24); succinate-semialdehyde dehydrogenase [NAD(P)(+)] (EC 1.2.1.16). Genes: LOC116301406 (A0A6P8IHX6)
  succinate semialdehyde + NAD(+) + H2O = succinate + NADH + 2 H(+) [RHEA:13217]

Pathway: 4-aminobutanoate degradation (amino-acid degradation) in Actinia tenebrosa.
